L-phenylalanine biosynthesis in Pseudomonas kielensis

Class: Amino-acid biosynthesis. Proteins placed by automatic annotation (unreviewed entries).

Sub-pathway: phenylpyruvate from prephenate
Step 1 of 1: prephenate dehydratase (EC 4.2.1.51); chorismate mutase (EC 5.4.99.5). Genes: pheA (H7995_24590, A0A7X1GI86)
  prephenate + H(+) = 3-phenylpyruvate + CO2 + H2O [RHEA:21648]
  chorismate = prephenate [RHEA:13897]
